Selenocompound metabolism - Halobaculum roseum
KEGG pathway hre00450
Organism: Halobaculum roseum (Prokaryotes > Archaea > Methanobacteriota > Halobaculum)
Derived from the reference map by orthology, which does not show that the pathway is active here.
Class: Metabolism > Metabolism of other amino acids

[Reactions]
  L-Selenocysteine => L-Alanine + Hydrogen selenide. L-Selenocysteine + Reduced acceptor <=> Hydrogen selenide + L-Alanine + Acceptor (R03599, EC 4.4.1.16). Catalysed by cysteine desulfurase / selenocysteine lyase: K6T36_03365, K6T36_08945.
  Selenohomocysteine => L-Selenomethionine. Selenohomocysteine + 5-Methyltetrahydropteroyltri-L-glutamate <=> L-Selenomethionine + Tetrahydropteroyltri-L-glutamate (R09365, EC 2.1.1.14). Catalysed by 5-methyltetrahydropteroyltriglutamate--homocysteine methyltransferase: K6T36_01265, K6T36_01270, K6T36_16945.
  L-Selenomethionine => Selenomethionyl-tRNA(Met). ATP + L-Selenomethionine + tRNA(Met) <=> AMP + Diphosphate + Selenomethionyl-tRNA(Met) (R04773, EC 6.1.1.10). Catalysed by methionyl-tRNA synthetase: metG (K6T36_00115).
  Selenite => Hydrogen selenide. Hydrogen selenide + 3 NADP+ + 3 H2O <=> Selenite + 3 NADPH + 5 H+ (R03596, EC 1.8.1.9). Catalysed by thioredoxin reductase (NADPH): K6T36_00785, K6T36_05635.
  Methylselenic acid => Methaneselenol. 2 NADPH + 2 H+ + Methylselenic acid <=> 2 NADP+ + 2 H2O + Methaneselenol (R09372, EC 1.8.1.9). Catalysed by thioredoxin reductase (NADPH): K6T36_00785, K6T36_05635.
